Organism: Candidozyma haemuli. Proteins placed by automatic annotation (unreviewed entries).

Sub-pathway: chorismate from D-erythrose 4-phosphate and phosphoenolpyruvate
Step 6 of 7: 3-phosphoshikimate 1-carboxyvinyltransferase (EC 2.5.1.19); 3-dehydroquinate synthase (EC 4.2.3.4); 3-dehydroquinate dehydratase (EC 4.2.1.10); shikimate dehydrogenase (NADP(+)) (EC 1.1.1.25); shikimate kinase (EC 2.7.1.71). Genes: CXQ85_002537 (A0A2V1AY83)
  3-phosphoshikimate + phosphoenolpyruvate = 5-O-(1-carboxyvinyl)-3-phosphoshikimate + phosphate [RHEA:21256]
  7-phospho-2-dehydro-3-deoxy-D-arabino-heptonate = 3-dehydroquinate + phosphate [RHEA:21968]
  3-dehydroquinate = 3-dehydroshikimate + H2O [RHEA:21096]
  shikimate + NADP(+) = 3-dehydroshikimate + NADPH + H(+) [RHEA:17737]
  shikimate + ATP = 3-phosphoshikimate + ADP + H(+) [RHEA:13121]
Step 7 of 7: chorismate synthase (EC 4.2.3.5). Genes: CXQ85_001446 (A0A2V1AMR7)
  5-O-(1-carboxyvinyl)-3-phosphoshikimate = chorismate + phosphate [RHEA:21020]

Pathway: chorismate biosynthesis (metabolic intermediate biosynthesis) in Candidozyma haemuli.
